Pantothenate and CoA biosynthesis - Dendrobium catenatum
KEGG pathway dct00770
Organism: Dendrobium catenatum (Eukaryotes > Plants > Monocots > Orchid family)
Derived from the reference map by orthology, which does not show that the pathway is active here.
Class: Metabolism > Metabolism of cofactors and vitamins

Coenzyme A biosynthesis, pantothenate => CoA (module M00120, complete in this genome):
(1) Pantothenate => D-4'-Phosphopantothenate. ATP + Pantothenate <=> ADP + D-4'-Phosphopantothenate (R03018, EC 2.7.1.33). Catalysed by type II pantothenate kinase: 110109922, 110114340.
(2) D-4'-Phosphopantothenate => (R)-4'-Phosphopantothenoyl-L-cysteine. ATP + D-4'-Phosphopantothenate + L-Cysteine <=> AMP + Diphosphate + (R)-4'-Phosphopantothenoyl-L-cysteine (R04230, EC 6.3.2.51). Catalysed by phosphopantothenate---cysteine ligase (ATP): 110111014.
(3) (R)-4'-Phosphopantothenoyl-L-cysteine => Pantetheine 4'-phosphate. (R)-4'-Phosphopantothenoyl-L-cysteine <=> Pantetheine 4'-phosphate + CO2 (R03269, EC 4.1.1.36). Catalysed by phosphopantothenoylcysteine decarboxylase: 110093552, 110112944.
(4) Pantetheine 4'-phosphate <=> Dephospho-CoA. ATP + Pantetheine 4'-phosphate <=> Diphosphate + Dephospho-CoA (R03035, EC 2.7.7.3). Catalysed by pantetheine-phosphate adenylyltransferase: 110096531.
(5) Dephospho-CoA => CoA. ATP + Dephospho-CoA <=> ADP + CoA (R00130, EC 2.7.1.24). Catalysed by dephospho-CoA kinase: 110116429.

Pyrimidine degradation, uracil => beta-alanine, thymine => 3-aminoisobutanoate (module M00046, complete in this genome):
(1) Uracil <=> 5,6-Dihydrouracil. 5,6-Dihydrouracil + NADP+ <=> Uracil + NADPH + H+ (R00978, EC 1.3.1.2). Catalysed by dihydropyrimidine dehydrogenase (NADP+): 110098369.
(2) 5,6-Dihydrouracil => 3-Ureidopropionate. 5,6-Dihydrouracil + H2O <=> 3-Ureidopropionate (R02269, EC 3.5.2.2). Catalysed by dihydropyrimidinase: 110112024, 110091871.
(3) 3-Ureidopropionate => beta-Alanine. 3-Ureidopropionate + H2O <=> beta-Alanine + CO2 + Ammonia (R00905, EC 3.5.1.6). Catalysed by beta-ureidopropionase: 110110642.
(4) New starting compound: Thymine => (R)-5,6-Dihydrothymine. (R)-5,6-Dihydrothymine + NADP+ <=> Thymine + NADPH + H+ (R01415, EC 1.3.1.2). Catalysed by dihydropyrimidine dehydrogenase (NADP+): 110098369.
(5) (R)-5,6-Dihydrothymine => (R)-3-Ureidoisobutyrate. (R)-5,6-Dihydrothymine + H2O <=> (R)-3-Ureidoisobutyrate (R03055, EC 3.5.2.2). Catalysed by dihydropyrimidinase: 110112024, 110091871.
(6) (R)-3-Ureidoisobutyrate => (R)-3-Amino-2-methylpropanoate. (R)-3-Ureidoisobutyrate + H2O <=> (R)-3-Amino-2-methylpropanoate + CO2 + Ammonia (R04666, EC 3.5.1.6). Catalysed by beta-ureidopropionase: 110110642.

Pantothenate biosynthesis, 2-oxoisovalerate/spermine => pantothenate (module M00913, partly present):
(1) 3-Methyl-2-oxobutanoic acid => 2-Dehydropantoate. 5,10-Methylenetetrahydrofolate + 3-Methyl-2-oxobutanoic acid + H2O <=> Tetrahydrofolate + 2-Dehydropantoate (R01226, EC 2.1.2.11). Catalysed by 3-methyl-2-oxobutanoate hydroxymethyltransferase: 110093191.
(2) 2-Dehydropantoate <=> (R)-Pantoate. Reaction R02472. No gene is listed for this step.
(3) New starting compound: Spermine => 3-Aminopropanal. Spermine + Oxygen + H2O <=> Spermidine + 3-Aminopropanal + Hydrogen peroxide (R09076, EC 1.5.3.17). Catalysed by polyamine oxidase: 110103987, 110101011, 110099374.
(4) 3-Aminopropanal => beta-Alanine. 3-Aminopropanal + NAD+ + H2O <=> beta-Alanine + NADH + H+ (R00904, EC 1.2.1.3). Catalysed by aldehyde dehydrogenase (NAD+): 110108951, 110108968, 110093212, 110114830, 110095358, 110104263.
(5) (R)-Pantoate + beta-Alanine => Pantothenate. ATP + (R)-Pantoate + beta-Alanine <=> AMP + Diphosphate + Pantothenate (R02473, EC 6.3.2.1). Catalysed by pantoate--beta-alanine ligase: 110100502.

Further reactions:
  L-Valine <=> 3-Methyl-2-oxobutanoic acid. L-Valine + 2-Oxoglutarate <=> 3-Methyl-2-oxobutanoic acid + L-Glutamate (R01214, EC 2.6.1.42). Catalysed by branched-chain amino acid aminotransferase: 110110320, 110114244, 110114260.
  Pantetheine 4'-phosphate <=> Dephospho-CoA. Dephospho-CoA + H2O <=> Pantetheine 4'-phosphate + AMP (R03036, EC 3.6.1.9). Catalysed by ectonucleotide pyrophosphatase/phosphodiesterase family member 1/3: 110109950.
  CoA + Apo-[acyl-carrier protein] => Acyl-carrier protein + Adenosine 3',5'-bisphosphate. CoA + Apo-[acyl-carrier protein] <=> Adenosine 3',5'-bisphosphate + Acyl-carrier protein (R01625, EC 2.7.8.-). Catalysed by 4'-phosphopantetheinyl transferase: 110097697.
  Pyruvate => (S)-2-Acetolactate. (S)-2-Acetolactate + CO2 <=> 2 Pyruvate (R00226, EC 2.2.1.6). Catalysed by acetolactate synthase I/II/III large subunit: 110108185; acetolactate synthase I/III small subunit: 110101466.
  (S)-2-Acetolactate => (R)-2,3-Dihydroxy-3-methylbutanoate. (R)-2,3-Dihydroxy-3-methylbutanoate + NADP+ <=> (S)-2-Acetolactate + NADPH + H+ (R04439, EC 1.1.1.86). Catalysed by ketol-acid reductoisomerase: 110092277.
  (R)-2,3-Dihydroxy-3-methylbutanoate => 3-Methyl-2-oxobutanoic acid. (R)-2,3-Dihydroxy-3-methylbutanoate <=> 3-Methyl-2-oxobutanoic acid + H2O (R04441, EC 4.2.1.9). Catalysed by dihydroxy-acid dehydratase: 110097916.
  Pantetheine => Pantetheine 4'-phosphate. ATP + Pantetheine <=> ADP + Pantetheine 4'-phosphate (R02971, EC 2.7.1.33). Catalysed by type II pantothenate kinase: 110109922, 110114340.
  N-((R)-Pantothenoyl)-L-cysteine => (R)-4'-Phosphopantothenoyl-L-cysteine. ATP + N-((R)-Pantothenoyl)-L-cysteine <=> ADP + (R)-4'-Phosphopantothenoyl-L-cysteine (R04391, EC 2.7.1.33). Catalysed by type II pantothenate kinase: 110109922, 110114340.

Modules complete in this genome:
  Valine/isoleucine biosynthesis, pyruvate => valine / 2-oxobutanoate => isoleucine (M00019)
  Pyrimidine degradation, uracil => beta-alanine, thymine => 3-aminoisobutanoate (M00046)
  Coenzyme A biosynthesis, pantothenate => CoA (M00120)
